Gravity sensing and statolith sedimentation

Organism: Brachypodium distachyon
Source: Plant Reactome R-BDI-9924494; GO: gravitropism (GO:0009630)

Inferred computationally, by protein orthology, from the curated rice pathway; names of forms and residue numbers follow that pathway's proteins.

Parent pathway: Root gravitropism; Shoot gravitropism: development, growth, and architecture of shoot in response to gravity

Steps (the source gives no order; links and order are inferred where one step's product is used by another):

Step 1: PIN2 [endosome] PIN2 [plasma membrane]
Inputs: PIN2 (LOC100842832) [endosome]
Outputs: LOC100842832 [plasma membrane]
Activators (+): VLN2 (LOC100835760) [cytosol]
Next: step 2

Step 2: Auxin efflux transport (plasma membrane)
Inputs: IAA(-) [cytosol]
Outputs: IAA(-) [periplasmic space]
Enzyme or catalyst: LOC100842832 [plasma membrane]
Where:
  IAA(-) = indole-3-acetate
Follows, from another pathway: Polar auxin transport

Step 3: Interaction between OsPIL15 and pfr
Inputs: LOC100829838 [nucleoplasm] + PIL15 (LOC100844358) [nucleoplasm]
Outputs: PIL15-PfrB
Where:
  PIL15-PfrB = complex of LOC100829838, PIL15 (LOC100844358)

Participating genes (4): LOC100829838, LOC100835760, LOC100842832, LOC100844358